Pyruvate metabolism in Lelliottia amnigena
Subsystem of Lelliottia_amnigena_S32_bc32_testmultiplegenomes (TheMEMOLab/SalmonMicrobialGenomeAtlas_SMGA), a genome-scale metabolic model of Lelliottia amnigena. It holds 27 reactions and 70 genes.

- D-Glyceraldehyde + H+ + NADH <=> Glycerol + NAD+ in the cytosol. alcohol dehydrogenase (glycerol) (EC 1.1.1.21, 1.1.1.72), encoded by Lelliottia_amnigena_S32_bc32__testmultiplegenomes.RAST.CDS.449 or Lelliottia_amnigena_S32_bc32__testmultiplegenomes.RAST.CDS.5241 or Lelliottia_amnigena_S32_bc32__testmultiplegenomes.RAST.CDS.3329 or Lelliottia_amnigena_S32_bc32__testmultiplegenomes.RAST.CDS.2417 or Lelliottia_amnigena_S32_bc32__testmultiplegenomes.RAST.CDS.5242.
- H+ + NADH + Propanal <=> NAD+ + 1-Propanol in the cytosol. alcohol dehydrogenase Propanal, encoded by Lelliottia_amnigena_S32_bc32__testmultiplegenomes.RAST.CDS.449 or Lelliottia_amnigena_S32_bc32__testmultiplegenomes.RAST.CDS.5241 or Lelliottia_amnigena_S32_bc32__testmultiplegenomes.RAST.CDS.2417 or Lelliottia_amnigena_S32_bc32__testmultiplegenomes.RAST.CDS.3329 or Lelliottia_amnigena_S32_bc32__testmultiplegenomes.RAST.CDS.5242.
- H2O + (S)-lactaldehyde + NAD+ => 2 H+ + L-lactate + NADH in the cytosol. Lactaldehyde Dehydrogenase (EC 1.2.1.22), encoded by Lelliottia_amnigena_S32_bc32__testmultiplegenomes.RAST.CDS.2732 or (Lelliottia_amnigena_S32_bc32__testmultiplegenomes.RAST.CDS.6 or Lelliottia_amnigena_S32_bc32__testmultiplegenomes.RAST.CDS.5) or Lelliottia_amnigena_S32_bc32__testmultiplegenomes.RAST.CDS.2416.
- 2 Ferricytochrome c + L-lactate => 2 Ferrocytochrome C + 2 H+ + Pyruvate in the cytosol. L-Lactate dehydrogenase, irreversible, encoded by Lelliottia_amnigena_S32_bc32__testmultiplegenomes.RAST.CDS.2434.
- 2-Oxobutanoate + H+ + Pyruvate => (S)-2-Aceto-2-hydroxybutanoate + CO2 in the cytosol. 2-aceto-2-hydroxybutanoate synthase (EC 2.2.1.6), encoded by Lelliottia_amnigena_S32_bc32__testmultiplegenomes.RAST.CDS.5673 or (Lelliottia_amnigena_S32_bc32__testmultiplegenomes.RAST.CDS.2816 or Lelliottia_amnigena_S32_bc32__testmultiplegenomes.RAST.CDS.2817 or Lelliottia_amnigena_S32_bc32__testmultiplegenomes.RAST.CDS.2574 or Lelliottia_amnigena_S32_bc32__testmultiplegenomes.RAST.CDS.1783 or Lelliottia_amnigena_S32_bc32__testmultiplegenomes.RAST.CDS.1782) or (Lelliottia_amnigena_S32_bc32__testmultiplegenomes.RAST.CDS.2818 or Lelliottia_amnigena_S32_bc32__testmultiplegenomes.RAST.CDS.2573 or Lelliottia_amnigena_S32_bc32__testmultiplegenomes.RAST.CDS.1781).
- D-lactate + NAD+ <=> H+ + NADH + Pyruvate in the cytosol. D-Lactate Dehydrogenase (EC 1.1.1.28), encoded by Lelliottia_amnigena_S32_bc32__testmultiplegenomes.RAST.CDS.33 or Lelliottia_amnigena_S32_bc32__testmultiplegenomes.RAST.CDS.4619 or Lelliottia_amnigena_S32_bc32__testmultiplegenomes.RAST.CDS.4621 or Lelliottia_amnigena_S32_bc32__testmultiplegenomes.RAST.CDS.4620 or Lelliottia_amnigena_S32_bc32__testmultiplegenomes.RAST.CDS.4618.
- CoA + NAD+ + Pyruvate => Acetyl-CoA + CO2 + NADH in the cytosol. pyruvate dehydrogenase (EC 1.2.1, 1.2.1.51, 1.2.4.1), encoded by Lelliottia_amnigena_S32_bc32__testmultiplegenomes.RAST.CDS.1732 or Lelliottia_amnigena_S32_bc32__testmultiplegenomes.RAST.CDS.1735 or Lelliottia_amnigena_S32_bc32__testmultiplegenomes.RAST.CDS.1732 or (Lelliottia_amnigena_S32_bc32__testmultiplegenomes.RAST.CDS.1734 or Lelliottia_amnigena_S32_bc32__testmultiplegenomes.RAST.CDS.1733).
- Acetaldehyde + CoA + NAD+ <=> Acetyl-CoA + H+ + NADH in the cytosol. acetaldehyde dehydrogenase (acetylating) (EC 1.2.1.10), encoded by (Lelliottia_amnigena_S32_bc32__testmultiplegenomes.RAST.CDS.5241 or Lelliottia_amnigena_S32_bc32__testmultiplegenomes.RAST.CDS.449 or Lelliottia_amnigena_S32_bc32__testmultiplegenomes.RAST.CDS.5242 or Lelliottia_amnigena_S32_bc32__testmultiplegenomes.RAST.CDS.3329 or Lelliottia_amnigena_S32_bc32__testmultiplegenomes.RAST.CDS.2417) or (Lelliottia_amnigena_S32_bc32__testmultiplegenomes.RAST.CDS.5241 or Lelliottia_amnigena_S32_bc32__testmultiplegenomes.RAST.CDS.5242).
- Acetyl-CoA + Carboxybiotin-carboxyl-carrier protein => Holocarboxylase (biotin covalent bound to Lys residue of apoC) + Malonyl-CoA in the cytosol. Acetyl-CoA:carbon-dioxide ligase (ADP-forming), encoded by Lelliottia_amnigena_S32_bc32__testmultiplegenomes.RAST.CDS.1649 and (Lelliottia_amnigena_S32_bc32__testmultiplegenomes.RAST.CDS.4439 or Lelliottia_amnigena_S32_bc32__testmultiplegenomes.RAST.CDS.4438).
- Acetyl-CoA + CO2 + Reduced ferredoxin <=> CoA + Oxidized ferredoxin + H+ + Pyruvate in the cytosol. Pyruvate-flavodoxin oxidoreductase (EC 1.2.7.-), encoded by Lelliottia_amnigena_S32_bc32__testmultiplegenomes.RAST.CDS.5495 or Lelliottia_amnigena_S32_bc32__testmultiplegenomes.RAST.CDS.5497 or Lelliottia_amnigena_S32_bc32__testmultiplegenomes.RAST.CDS.5501 or Lelliottia_amnigena_S32_bc32__testmultiplegenomes.RAST.CDS.5499 or Lelliottia_amnigena_S32_bc32__testmultiplegenomes.RAST.CDS.5500 or Lelliottia_amnigena_S32_bc32__testmultiplegenomes.RAST.CDS.5502 or Lelliottia_amnigena_S32_bc32__testmultiplegenomes.RAST.CDS.5496 or Lelliottia_amnigena_S32_bc32__testmultiplegenomes.RAST.CDS.5498.
- CoA + Pyruvate => Acetyl-CoA + Formate in the cytosol. pyruvate formate lyase (EC 2.3.1.54), encoded by Lelliottia_amnigena_S32_bc32__testmultiplegenomes.RAST.CDS.3443 or Lelliottia_amnigena_S32_bc32__testmultiplegenomes.RAST.CDS.1002 or Lelliottia_amnigena_S32_bc32__testmultiplegenomes.RAST.CDS.898.
- Acetyl-CoA + phosphate <=> Acetyl phosphate + CoA in the cytosol. phosphotransacetylase (EC 2.3.1.8), encoded by Lelliottia_amnigena_S32_bc32__testmultiplegenomes.RAST.CDS.4467 or Lelliottia_amnigena_S32_bc32__testmultiplegenomes.RAST.CDS.4468 or Lelliottia_amnigena_S32_bc32__testmultiplegenomes.RAST.CDS.4469.
- Acetate + ATP <=> Acetyl phosphate + ADP in the cytosol. acetate kinase (EC 2.7.2.1, 2.7.2.15), encoded by Lelliottia_amnigena_S32_bc32__testmultiplegenomes.RAST.CDS.3442 or Lelliottia_amnigena_S32_bc32__testmultiplegenomes.RAST.CDS.4470 or Lelliottia_amnigena_S32_bc32__testmultiplegenomes.RAST.CDS.3441.
- Acetyl phosphate + H2O => Acetate + H+ + phosphate in the cytosol. acylphosphatase (2) (EC 3.6.1.7), encoded by Lelliottia_amnigena_S32_bc32__testmultiplegenomes.RAST.CDS.815 or Lelliottia_amnigena_S32_bc32__testmultiplegenomes.RAST.CDS.3981.
- Formate + H+ => CO2 + Hydrogen in the cytosol. Formate-hydrogen lyase, encoded by Lelliottia_amnigena_S32_bc32__testmultiplegenomes.RAST.CDS.3968 or (Lelliottia_amnigena_S32_bc32__testmultiplegenomes.RAST.CDS.3970 or Lelliottia_amnigena_S32_bc32__testmultiplegenomes.RAST.CDS.3969) or (Lelliottia_amnigena_S32_bc32__testmultiplegenomes.RAST.CDS.3972 or Lelliottia_amnigena_S32_bc32__testmultiplegenomes.RAST.CDS.3973) or Lelliottia_amnigena_S32_bc32__testmultiplegenomes.RAST.CDS.3971 or Lelliottia_amnigena_S32_bc32__testmultiplegenomes.RAST.CDS.3974 or Lelliottia_amnigena_S32_bc32__testmultiplegenomes.RAST.CDS.3967.
- H2O + Pyruvate + Ubiquinone-8 => Acetate + CO2 + Ubiquinol-8 in the cytosol. pyruvate oxidase, encoded by Lelliottia_amnigena_S32_bc32__testmultiplegenomes.RAST.CDS.946.
- H+ + Pyruvate => Acetaldehyde + CO2 in the cytosol. pyruvate decarboxylase (EC 4.1.1.1), encoded by Lelliottia_amnigena_S32_bc32__testmultiplegenomes.RAST.CDS.4391 or Lelliottia_amnigena_S32_bc32__testmultiplegenomes.RAST.CDS.4389 or Lelliottia_amnigena_S32_bc32__testmultiplegenomes.RAST.CDS.4390.
- L-lactate + Ubiquinone-8 => Pyruvate + Ubiquinol-8 in the cytosol. L-Lactate dehydrogenase (ubiquinone) (EC 1.1.2.3), encoded by Lelliottia_amnigena_S32_bc32__testmultiplegenomes.RAST.CDS.5751 or Lelliottia_amnigena_S32_bc32__testmultiplegenomes.RAST.CDS.2434.
- L-lactate + Menaquinone 8 => Menaquinol 8 + Pyruvate in the cytosol. L-Lactate dehydrogenase (menaquinone) (EC 1.1.2.3), encoded by Lelliottia_amnigena_S32_bc32__testmultiplegenomes.RAST.CDS.5751 or Lelliottia_amnigena_S32_bc32__testmultiplegenomes.RAST.CDS.2434.
- L-malate + NADP+ => CO2 + NADPH + Pyruvate in the cytosol. Malic Enzyme (NADP) (EC 1.1.1.40), encoded by Lelliottia_amnigena_S32_bc32__testmultiplegenomes.RAST.CDS.4348.
- H+ + Oxaloacetate + phosphate <=> CO2 + H2O + Phosphoenolpyruvate in the cytosol. phosphoenolpyruvate carboxylase, reversible, encoded by Lelliottia_amnigena_S32_bc32__testmultiplegenomes.RAST.CDS.2794.
- glycerone + Phosphoenolpyruvate => Dihydroxyacetone phosphate + Pyruvate in the cytosol. Dihydroxyacetone phosphotransferase (EC 2.7.1.121), encoded by Lelliottia_amnigena_S32_bc32__testmultiplegenomes.RAST.CDS.4366.
- Dihydroxyacetone phosphate => methylglyoxal + phosphate in the cytosol. Methylglyoxal Synthase (EC 4.2.3.3), encoded by Lelliottia_amnigena_S32_bc32__testmultiplegenomes.RAST.CDS.825.
- H+ + methylglyoxal + NADPH => hydroxyacetone + NADP+ in the cytosol. Aldose Reductase (Methylglyoxal) (EC 1.1.1, 1.1.1.-), encoded by Lelliottia_amnigena_S32_bc32__testmultiplegenomes.RAST.CDS.3582.
- Reduced glutathione + methylglyoxal => (R)-S-lactoylglutathionate(1-) in the cytosol. Lactoylglutathione Lyase (EC 4.4.1.5), encoded by Lelliottia_amnigena_S32_bc32__testmultiplegenomes.RAST.CDS.340.
- H2O + (R)-S-lactoylglutathionate(1-) => Reduced glutathione + H+ + D-lactate in the cytosol. Hydroxyacylglutathione Hydrolase (EC 3.1.2.6), encoded by Lelliottia_amnigena_S32_bc32__testmultiplegenomes.RAST.CDS.1624.
- D-lactate + Ubiquinone-8 => Pyruvate + Ubiquinol-8 in the cytosol. D-lactate dehydrogenase, encoded by Lelliottia_amnigena_S32_bc32__testmultiplegenomes.RAST.CDS.33 or Lelliottia_amnigena_S32_bc32__testmultiplegenomes.RAST.CDS.4618 or Lelliottia_amnigena_S32_bc32__testmultiplegenomes.RAST.CDS.4620 or Lelliottia_amnigena_S32_bc32__testmultiplegenomes.RAST.CDS.4619 or Lelliottia_amnigena_S32_bc32__testmultiplegenomes.RAST.CDS.4621.